Protein translocation > mitochondrion > inner mitochondrion membrane TIM translocation system > component Tim23
Chenopodium quinoa, MapMan bin assignment (PLAZA 5.0)

Identifier: 23.2.3.5
Parent bin: Protein translocation > mitochondrion > inner mitochondrion membrane TIM translocation system

Genes assigned to this bin (4):
AUR62001033, AUR62004922, LOC110700089, LOC110737922
